A KEGG organism pathway
Organism: Rickettsia africae (Prokaryotes > Bacteria > Alphaproteobacteria > Rickettsia)
Projected from a reference pathway through KEGG orthologs, so not all of it need apply to this organism.

## Reaction sequence 1
1. Pyruvate + Thiamin diphosphate => 2-(alpha-Hydroxyethyl)thiamine diphosphate. Pyruvate + Thiamin diphosphate <=> 2-(alpha-Hydroxyethyl)thiamine diphosphate + CO2 (R00014, EC 1.2.4.1). Catalysed by pyruvate dehydrogenase E1 component subunit alpha: pdhA (RAF_ORF0323); pyruvate dehydrogenase E1 component subunit beta: pdhB (RAF_ORF0324).
2. 2-(alpha-Hydroxyethyl)thiamine diphosphate + Enzyme N6-(lipoyl)lysine <=> [Dihydrolipoyllysine-residue acetyltransferase] S-acetyldihydrolipoyllysine + Thiamin diphosphate (R03270, EC 1.2.4.1). Catalysed by pyruvate dehydrogenase E1 component subunit alpha: pdhA; pyruvate dehydrogenase E1 component subunit beta: pdhB.
3. [Dihydrolipoyllysine-residue acetyltransferase] S-acetyldihydrolipoyllysine <=> Acetyl-CoA + Enzyme N6-(dihydrolipoyl)lysine. Acetyl-CoA + Enzyme N6-(dihydrolipoyl)lysine <=> CoA + [Dihydrolipoyllysine-residue acetyltransferase] S-acetyldihydrolipoyllysine (R02569, EC 2.3.1.12). Catalysed by pyruvate dehydrogenase E2 component (dihydrolipoyllysine-residue acetyltransferase): pdhC (RAF_ORF0639).
Alternative to steps 1-3: Pyruvate => Acetyl-CoA. Pyruvate + CoA + NAD+ <=> Acetyl-CoA + CO2 + NADH + H+ (R00209, EC 1.2.1.104). Catalysed by pyruvate dehydrogenase E1 component subunit alpha: pdhA; pyruvate dehydrogenase E1 component subunit beta: pdhB; dihydrolipoyl dehydrogenase: lpdA2 (RAF_ORF0708), lpdA1 (RAF_ORF1130); pyruvate dehydrogenase E2 component (dihydrolipoyllysine-residue acetyltransferase): pdhC.
4. Enzyme N6-(dihydrolipoyl)lysine <=> Enzyme N6-(lipoyl)lysine. Enzyme N6-(dihydrolipoyl)lysine + NAD+ <=> Enzyme N6-(lipoyl)lysine + NADH + H+ (R07618, EC 1.8.1.4). Catalysed by dihydrolipoyl dehydrogenase: lpdA2, lpdA1.

## Further reactions
Pyruvate <=> Phosphoenolpyruvate. ATP + Pyruvate + Orthophosphate <=> AMP + Phosphoenolpyruvate + Diphosphate (R00206, EC 2.7.9.1). Catalysed by pyruvate, orthophosphate dikinase: ppdK (RAF_ORF0622).

Name of this pathway: Glycolysis / Gluconeogenesis - Rickettsia africae
KEGG pathway raf00010
Class: Metabolism > Carbohydrate metabolism

## Modules complete in this genome
Pyruvate oxidation, pyruvate => acetyl-CoA (M00307)
